# Carotenoid biosynthesis - Halobaculum sp. CBA1158
KEGG pathway hacb00906
Organism: Halobaculum sp. CBA1158 (Prokaryotes > Archaea > Methanobacteriota > Halobaculum)
Projected from a reference pathway through KEGG orthologs, so not all of it need apply to this organism.
Class: Metabolism > Metabolism of terpenoids and polyketides

Bacterioruberin biosynthesis, archaea, lycopene => bacterioruberin (module M01041, complete in this genome):
Step 1: Lycopene => Dihydroisopentenyldehydrorhodopin. Dimethylallyl diphosphate + Lycopene + H2O <=> Dihydroisopentenyldehydrorhodopin + Diphosphate (R12285, EC 2.5.1.150). Catalysed by lycopene elongase/hydratase (dihydrobisanhydrobacterioruberin-forming): Hbl1158_06185.
Step 2: Dihydroisopentenyldehydrorhodopin => Isopentenyldehydrorhodopin. Dihydroisopentenyldehydrorhodopin + Acceptor <=> Isopentenyldehydrorhodopin + Reduced acceptor (R12708, EC 1.3.99.37). Catalysed by 1-hydroxy-2-isopentenylcarotenoid 3,4-desaturase: crtI (Hbl1158_06180), crtI (Hbl1158_16020).
Step 3: Isopentenyldehydrorhodopin => Dihydrobisanhydrobacterioruberin. Dimethylallyl diphosphate + Isopentenyldehydrorhodopin + H2O <=> Dihydrobisanhydrobacterioruberin + Diphosphate (R12286, EC 2.5.1.150). Catalysed by lycopene elongase/hydratase (dihydrobisanhydrobacterioruberin-forming): Hbl1158_06185.
Step 4: Dihydrobisanhydrobacterioruberin => Bisanhydrobacterioruberin. Dihydrobisanhydrobacterioruberin + Acceptor <=> Bisanhydrobacterioruberin + Reduced acceptor (R12709, EC 1.3.99.37). Catalysed by 1-hydroxy-2-isopentenylcarotenoid 3,4-desaturase: crtI.
Step 5: Bisanhydrobacterioruberin => Monoanhydrobacterioruberin. Monoanhydrobacterioruberin <=> Bisanhydrobacterioruberin + H2O (R12712, EC 4.2.1.161). Catalysed by bisanhydrobacterioruberin hydratase: Hbl1158_06190.
Step 6: Monoanhydrobacterioruberin => Bacterioruberin. Bacterioruberin <=> Monoanhydrobacterioruberin + H2O (R12711, EC 4.2.1.161). Catalysed by bisanhydrobacterioruberin hydratase: Hbl1158_06190.

Zeaxanthin biosynthesis, lycopene => beta-carotene => zeaxanthin (module M01045, partly present):
Step 1: Lycopene <=> gamma-Carotene (R05341, EC 5.5.1.19). Catalysed by lycopene beta-cyclase: Hbl1158_01775, Hbl1158_11750.
Step 2: gamma-Carotene <=> beta-Carotene (R03824, EC 5.5.1.19). Catalysed by lycopene beta-cyclase: Hbl1158_01775, Hbl1158_11750.
Step 3: beta-Carotene => beta-Cryptoxanthin. Reaction R07558. No gene is listed for this step.
Step 4: beta-Cryptoxanthin => Zeaxanthin. Reaction R07559. No gene is listed for this step.

Further reactions:
- Geranylgeranyl diphosphate => Prephytoene diphosphate. 2 Geranylgeranyl diphosphate <=> Diphosphate + Prephytoene diphosphate (R02065, EC 2.5.1.32). Catalysed by 15-cis-phytoene synthase: Hbl1158_06195.
- Prephytoene diphosphate => 15-cis-Phytoene. Prephytoene diphosphate <=> Diphosphate + 15-cis-Phytoene (R04218, EC 2.5.1.32). Catalysed by 15-cis-phytoene synthase: Hbl1158_06195.
- Prephytoene diphosphate => 15-cis-Phytoene. Prephytoene diphosphate <=> all-trans-Phytoene + Diphosphate (R07270, EC 2.5.1.32). Catalysed by 15-cis-phytoene synthase: Hbl1158_06195.

Modules complete in this genome:
- Bacterioruberin biosynthesis, archaea, lycopene => bacterioruberin (M01041)
